Lysine metabolism in Bacteroides uniformis ERR2230143
Subsystem of AGORA2 Bacteroides uniformis ERR2230143, a genome-scale metabolic model of Bacteroides uniformis ERR2230143, version 2.01. It holds 5 reactions and 4 genes.

- LL-2,6-Diaminoheptanedioate + 2-Oxoglutarate <=> L-glutamate + H2O + H+ + 2,3,4,5-Tetrahydrodipicolinate in the cytosol. L,L-diaminopimelate aminotransferase (EC 2.6.1.83), encoded by ERR2230143.contigs.RAST.CDS.975.
- LL-2,6-Diaminoheptanedioate <=> meso-2,6-Diaminoheptanedioate in the cytosol. diaminopimelate epimerase (EC 5.1.1.7), encoded by ERR2230143.contigs.RAST.CDS.976.
- meso-2,6-Diaminoheptanedioate + H+ => CO2 + L-lysine in the cytosol. diaminopimelate decarboxylase (EC 4.1.1.20), encoded by ERR2230143.contigs.RAST.CDS.682.
- L-lysine <=> (3S)-3,6-Diaminohexanoate in the cytosol. Lysine 2,3-aminomutase (EC 5.4.3.2), encoded by ERR2230143.contigs.RAST.CDS.1891.
- L-2-Amino-6-oxopimelate => H2O + H+ + 2,3,4,5-Tetrahydrodipicolinate in the cytosol. L-2-Amino-6-oxopimelate conversion to 2,3,4,5-Tetrahydrodipicolinate (spontaneous), no gene assigned.

Genes: ERR2230143.contigs.RAST.CDS.975, ERR2230143.contigs.RAST.CDS.682, ERR2230143.contigs.RAST.CDS.976, ERR2230143.contigs.RAST.CDS.1891